Glycolysis in Chitinophaga japonensis

Class: Carbohydrate degradation. Proteins placed by automatic annotation (unreviewed entries).

Sub-pathway: D-glyceraldehyde 3-phosphate and glycerone phosphate from D-glucose
Step 2 of 4: glucose-6-phosphate isomerase (EC 5.3.1.9). Genes: pgi (LX66_3828, A0A562SZ30)
  alpha-D-glucose 6-phosphate = beta-D-fructose 6-phosphate [RHEA:11816]
Step 3 of 4: 6-phosphofructokinase (EC 2.7.1.11). Genes: pfkA (LX66_2756, A0A562T6P8)
  beta-D-fructose 6-phosphate + ATP = beta-D-fructose 1,6-bisphosphate + ADP + H(+) [RHEA:16109]
Step 4 of 4: fructose-bisphosphate aldolase (EC 4.1.2.13). Genes: LX66_5023 (A0A562SP38)
  beta-D-fructose 1,6-bisphosphate = D-glyceraldehyde 3-phosphate + dihydroxyacetone phosphate [RHEA:14729]

Sub-pathway: D-glyceraldehyde 3-phosphate from glycerone phosphate
Step 1 of 1: triose-phosphate isomerase (EC 5.3.1.1). Genes: tpiA (LX66_4668, A0A562SSW5)
  D-glyceraldehyde 3-phosphate = dihydroxyacetone phosphate [RHEA:18585]

Sub-pathway: pyruvate from D-glyceraldehyde 3-phosphate
Step 2 of 5: phosphoglycerate kinase (EC 2.7.2.3). Genes: pgk (LX66_1787, A0A562TGV1)
  (2R)-3-phosphoglycerate + ATP = (2R)-3-phospho-glyceroyl phosphate + ADP [RHEA:14801]
Step 3 of 5: phosphoglycerate mutase (2,3-diphosphoglycerate-dependent) (EC 5.4.2.11); phosphoglycerate mutase (2,3-diphosphoglycerate-independent) (EC 5.4.2.12). Genes: gpmI (LX66_0798, A0A562TD30)
  (2R)-2-phosphoglycerate = (2R)-3-phosphoglycerate [RHEA:15901]
Step 4 of 5: phosphopyruvate hydratase (EC 4.2.1.11). Genes: eno (LX66_1591, A0A562TGP5)
  (2R)-2-phosphoglycerate = phosphoenolpyruvate + H2O [RHEA:10164]
Step 5 of 5: pyruvate kinase (EC 2.7.1.40). Genes: LX66_2755 (A0A562T561)
  pyruvate + ATP = phosphoenolpyruvate + ADP + H(+) [RHEA:18157]
